DNA replication in Lysobacter spongiicola DSM 21749

Class: Genetic information processing. Proteins placed by automatic annotation (unreviewed entries).

Member: ribonucleoside-diphosphate reductase (EC 1.17.4.1). Genes: SAMN02745674_02334 (A0A1T4RS18), SAMN02745674_02335 (A0A1T4RST6)
  a 2'-deoxyribonucleoside 5'-diphosphate + [thioredoxin]-disulfide + H2O = a ribonucleoside 5'-diphosphate + [thioredoxin]-dithiol [RHEA:23252]
